Lipoprotein biosynthesis (signal peptide cleavage) in Legionella nautarum

Class: Protein modification. Proteins placed by automatic annotation (unreviewed entries).

Other members. Genes: lspA (Lnau_0066, A0A0W0X3Y8)
